salidroside biosynthesis

Organism: Zea mays M37W
Source: MaizeGDB_E2P2_M37W E2P2 pathway table (computationally predicted pathway/genome database)

Steps:
1. L-tyrosine + H+ => tyramine + CO2 (EC 4.1.1.28, 4.1.1.25; TYROSINE-DECARBOXYLASE-RXN)
   enzyme: aromatic-L-amino-acid decarboxylase, encoded by Zm00032ab006950, Zm00032ab006970, Zm00032ab050890, Zm00032ab305260
2. tyramine + dioxygen + H2O => (4-hydroxyphenyl)acetaldehyde + ammonium + hydrogen peroxide (EC 1.4.3.4; RXN-5821)
   no enzyme is linked to this step in the database
3. H+ + (4-hydroxyphenyl)acetaldehyde + NADH => 4-tyrosol + NAD+ (EC 1.1.1.1; RXN3O-4113)
   enzyme: alcohol dehydrogenase, encoded by Zm00032ab007310, Zm00032ab007320, Zm00032ab027290, Zm00032ab027300, Zm00032ab058690, Zm00032ab173500, Zm00032ab191770, Zm00032ab267740
4. 4-tyrosol + UDP-α-D-glucose => salidroside + UDP + H+ (RXN-12370)
   no enzyme is linked to this step in the database

Genes (12): Zm00032ab006950, Zm00032ab006970, Zm00032ab050890, Zm00032ab305260, Zm00032ab007310, Zm00032ab007320, Zm00032ab027290, Zm00032ab027300, Zm00032ab058690, Zm00032ab173500, Zm00032ab191770, Zm00032ab267740

Identifier: PWY-6802
Pathway class: Secondary Metabolite Biosynthesis
Evidence in the reference record: computational

Summary (from the reference record of this pathway):
salidroside is an important pharmaceutical compound isolated from Rhodiola species. These species are mainly found in alpine regions of Asia and Scandinavia. salidroside is an adaptogen with medicinal properties such as anti-fatigue, anti-senescence and anti-radiation effects. Natural habitats are limiting for its continuous supply and the cultivation of this plant requires 4-5 years, therefore, alternate ways to produce salidroside have been explored using in vitro studies. salidroside is a phenylethanoid glycoside and is derived from phenylalanine or L-tyrosine. Over expression of PAL gene did not increase salidroside production as shown in this study [PMID 18426479]. salidroside production, using Rhodiola sachalinensis hairy roots induced by Agrobacterium rhizogenes gave promising yields. The optimal concentration of the precursors; tyrosol, phenylalanine and L-tyrosine along with elicitor concentration was established in this study [PMID 17329834]. salidroside is mainly found in the roots. The glycosylation of tyrosol is the final step of the biosynthesis of salidroside, the glycosyltransferases responsible for salidroside biosynthesis have been isolated [PMID 21497865] and [PMID 17333022]. The biosynthesis of tyrosol was worked out latter; its precursor was thought to be tyramine, which is synthesized from L-tyrosine. The isolation and over expression of a tyrosine decarboxylase resulted in the increase in tyrosol and salidroside production, indicating its role in the biosynthesis of salidroside [PMID 21538102]. Further, in this study [PMID 15227984] it has been shown that red light promotes salidroside production but decreases the plant biomass.
